Inositol phosphate metabolism in Brettanomyces bruxellensis (part 2 of 2)
Subsystem of Dekkera_bruxellensis (Yeast-Species-GEMs, originalModels), a genome-scale metabolic model of Brettanomyces bruxellensis. It holds 191 reactions and 19 genes.

reaction | equation | compartment | EC | gene rule | PMID
r_3143: PI 3-P phosphatase (1-18:1, 2-18:1), Golgi membrane | H2O + 1-phosphatidyl-1D-myo-inositol 3-phosphate (1-18:1, 2-18:1) => phosphate + 1-phosphatidyl-1D-myo-inositol (1-18:1, 2-18:1) | Golgi membrane | 3.1.3.- | SAC1 | -
r_2843: phosphatidylinositol 4-kinase (1-18:1, 2-18:1), Golgi membrane | ATP + 1-phosphatidyl-1D-myo-inositol (1-18:1, 2-18:1) => H+ + ADP + 1-phosphatidyl-1D-myo-inositol 4-phosphate (1-18:1, 2-18:1) | Golgi membrane | 2.7.1.67 | FRQ1 and PIK1 | -
r_3175: PI 4-P phosphatase (1-18:1, 2-18:1), Golgi membrane | H2O + 1-phosphatidyl-1D-myo-inositol 4-phosphate (1-18:1, 2-18:1) => phosphate + 1-phosphatidyl-1D-myo-inositol (1-18:1, 2-18:1) | Golgi membrane | 3.1.3.- | SAC1 | -
r_3160: PI 4-P phosphatase (1-16:0, 2-16:1), ER membrane | H2O + 1-phosphatidyl-1D-myo-inositol 4-phosphate (1-16:0, 2-16:1) => phosphate + 1-phosphatidyl-1D-myo-inositol (1-16:0, 2-16:1) | endoplasmic reticulum membrane | 3.1.3.- | SAC1 | -
r_3161: PI 4-P phosphatase (1-16:1, 2-16:1), ER membrane | H2O + 1-phosphatidyl-1D-myo-inositol 4-phosphate (1-16:1, 2-16:1) => phosphate + 1-phosphatidyl-1D-myo-inositol (1-16:1, 2-16:1) | endoplasmic reticulum membrane | 3.1.3.- | SAC1 | -
r_3162: PI 4-P phosphatase (1-18:0, 2-16:1), ER membrane | H2O + 1-phosphatidyl-1D-myo-inositol 4-phosphate (1-18:0, 2-16:1) => phosphate + 1-phosphatidyl-1D-myo-inositol (1-18:0, 2-16:1) | endoplasmic reticulum membrane | 3.1.3.- | SAC1 | -
r_3163: PI 4-P phosphatase (1-18:1, 2-16:1), ER membrane | H2O + 1-phosphatidyl-1D-myo-inositol 4-phosphate (1-18:1, 2-16:1) => phosphate + 1-phosphatidyl-1D-myo-inositol (1-18:1, 2-16:1) | endoplasmic reticulum membrane | 3.1.3.- | SAC1 | -
r_3164: PI 4-P phosphatase (1-16:0, 2-18:1), ER membrane | H2O + 1-phosphatidyl-1D-myo-inositol 4-phosphate (1-16:0, 2-18:1) => phosphate + 1-phosphatidyl-1D-myo-inositol (1-16:0, 2-18:1) | endoplasmic reticulum membrane | 3.1.3.- | SAC1 | -
r_3165: PI 4-P phosphatase (1-16:1, 2-18:1), ER membrane | H2O + 1-phosphatidyl-1D-myo-inositol 4-phosphate (1-16:1, 2-18:1) => phosphate + 1-phosphatidyl-1D-myo-inositol (1-16:1, 2-18:1) | endoplasmic reticulum membrane | 3.1.3.- | SAC1 | -
r_3166: PI 4-P phosphatase (1-18:0, 2-18:1), ER membrane | H2O + 1-phosphatidyl-1D-myo-inositol 4-phosphate (1-18:0, 2-18:1) => phosphate + 1-phosphatidyl-1D-myo-inositol (1-18:0, 2-18:1) | endoplasmic reticulum membrane | 3.1.3.- | SAC1 | -
r_3167: PI 4-P phosphatase (1-18:1, 2-18:1), ER membrane | H2O + 1-phosphatidyl-1D-myo-inositol 4-phosphate (1-18:1, 2-18:1) => phosphate + 1-phosphatidyl-1D-myo-inositol (1-18:1, 2-18:1) | endoplasmic reticulum membrane | 3.1.3.- | SAC1 | -
r_3176: PI 3,5-P2 phosphatase (1-16:0, 2-16:1), cell envelope | H2O + 1-phosphatidyl-1D-myo-inositol 3,5-bisphosphate (1-16:0, 2-16:1) => 1-phosphatidyl-1D-myo-inositol 3-phosphate (1-16:0, 2-16:1) + phosphate | cell envelope | 3.1.3.-, 3.1.3.36 | INP52 or INP53 | -
r_3112: PI 3-P phosphatase (1-16:0, 2-16:1), cell envelope | H2O + 1-phosphatidyl-1D-myo-inositol 3-phosphate (1-16:0, 2-16:1) => 1-phosphatidyl-1D-myo-inositol (1-16:0, 2-16:1) + phosphate | cell envelope | 3.1.3.-, 3.1.3.36 | INP52 or INP53 | -
r_2820: phosphatidylinositol 4-kinase (1-16:0, 2-16:1), cell envelope | ATP + 1-phosphatidyl-1D-myo-inositol (1-16:0, 2-16:1) => H+ + ADP + 1-phosphatidyl-1D-myo-inositol 4-phosphate (1-16:0, 2-16:1) | cell envelope | 2.7.1.67 | LSB6 or STT4 | -
r_2868: PI 4-P 5-kinase (1-16:0, 2-16:1), cell envelope | ATP + 1-phosphatidyl-1D-myo-inositol 4-phosphate (1-16:0, 2-16:1) => H+ + ADP + 1-phosphatidyl-1D-myo-inositol 4,5-bisphosphate (1-16:0, 2-16:1) | cell envelope | 2.7.1.68 | MSS4 | -
r_3192: PI 4,5-P2 phosphatase (1-16:0, 2-16:1), cell envelope | 1-phosphatidyl-1D-myo-inositol 4,5-bisphosphate (1-16:0, 2-16:1) + H2O => 1-phosphatidyl-1D-myo-inositol 4-phosphate (1-16:0, 2-16:1) + phosphate | cell envelope | 3.1.3.-, 3.1.3.36 | INP51 or INP52 or INP53 | -
r_3144: PI 4-P phosphatase (1-16:0, 2-16:1), cell envelope | 1-phosphatidyl-1D-myo-inositol 4-phosphate (1-16:0, 2-16:1) + H2O => 1-phosphatidyl-1D-myo-inositol (1-16:0, 2-16:1) + phosphate | cell envelope | 3.1.3.-, 3.1.3.36 | INP52 or INP53 | -
r_3177: PI 3,5-P2 phosphatase (1-16:1, 2-16:1), cell envelope | H2O + 1-phosphatidyl-1D-myo-inositol 3,5-bisphosphate (1-16:1, 2-16:1) => phosphate + 1-phosphatidyl-1D-myo-inositol 3-phosphate (1-16:1, 2-16:1) | cell envelope | 3.1.3.-, 3.1.3.36 | INP52 or INP53 | -
r_3113: PI 3-P phosphatase (1-16:1, 2-16:1), cell envelope | H2O + 1-phosphatidyl-1D-myo-inositol 3-phosphate (1-16:1, 2-16:1) => 1-phosphatidyl-1D-myo-inositol (1-16:1, 2-16:1) + phosphate | cell envelope | 3.1.3.-, 3.1.3.36 | INP52 or INP53 | -
r_2821: phosphatidylinositol 4-kinase (1-16:1, 2-16:1), cell envelope | ATP + 1-phosphatidyl-1D-myo-inositol (1-16:1, 2-16:1) => H+ + ADP + 1-phosphatidyl-1D-myo-inositol 4-phosphate (1-16:1, 2-16:1) | cell envelope | 2.7.1.67 | LSB6 or STT4 | -
r_2869: PI 4-P 5-kinase (1-16:1, 2-16:1), cell envelope | ATP + 1-phosphatidyl-1D-myo-inositol 4-phosphate (1-16:1, 2-16:1) => H+ + ADP + 1-phosphatidyl-1D-myo-inositol 4,5-bisphosphate (1-16:1, 2-16:1) | cell envelope | 2.7.1.68 | MSS4 | -
r_3193: PI 4,5-P2 phosphatase (1-16:1, 2-16:1), cell envelope | 1-phosphatidyl-1D-myo-inositol 4,5-bisphosphate (1-16:1, 2-16:1) + H2O => 1-phosphatidyl-1D-myo-inositol 4-phosphate (1-16:1, 2-16:1) + phosphate | cell envelope | 3.1.3.-, 3.1.3.36 | INP51 or INP52 or INP53 | -
r_3145: PI 4-P phosphatase (1-16:1, 2-16:1), cell envelope | 1-phosphatidyl-1D-myo-inositol 4-phosphate (1-16:1, 2-16:1) + H2O => 1-phosphatidyl-1D-myo-inositol (1-16:1, 2-16:1) + phosphate | cell envelope | 3.1.3.-, 3.1.3.36 | INP52 or INP53 | -
r_3178: PI 3,5-P2 phosphatase (1-18:0, 2-16:1), cell envelope | H2O + 1-phosphatidyl-1D-myo-inositol 3,5-bisphosphate (1-18:0, 2-16:1) => phosphate + 1-phosphatidyl-1D-myo-inositol 3-phosphate (1-18:0, 2-16:1) | cell envelope | 3.1.3.-, 3.1.3.36 | INP52 or INP53 | -
r_3114: PI 3-P phosphatase (1-18:0, 2-16:1), cell envelope | H2O + 1-phosphatidyl-1D-myo-inositol 3-phosphate (1-18:0, 2-16:1) => 1-phosphatidyl-1D-myo-inositol (1-18:0, 2-16:1) + phosphate | cell envelope | 3.1.3.-, 3.1.3.36 | INP52 or INP53 | -
r_2822: phosphatidylinositol 4-kinase (1-18:0, 2-16:1), cell envelope | ATP + 1-phosphatidyl-1D-myo-inositol (1-18:0, 2-16:1) => H+ + ADP + 1-phosphatidyl-1D-myo-inositol 4-phosphate (1-18:0, 2-16:1) | cell envelope | 2.7.1.67 | LSB6 or STT4 | -
r_2870: PI 4-P 5-kinase (1-18:0, 2-16:1), cell envelope | ATP + 1-phosphatidyl-1D-myo-inositol 4-phosphate (1-18:0, 2-16:1) => H+ + ADP + 1-phosphatidyl-1D-myo-inositol 4,5-bisphosphate (1-18:0, 2-16:1) | cell envelope | 2.7.1.68 | MSS4 | -
r_3194: PI 4,5-P2 phosphatase (1-18:0, 2-16:1), cell envelope | 1-phosphatidyl-1D-myo-inositol 4,5-bisphosphate (1-18:0, 2-16:1) + H2O => 1-phosphatidyl-1D-myo-inositol 4-phosphate (1-18:0, 2-16:1) + phosphate | cell envelope | 3.1.3.-, 3.1.3.36 | INP51 or INP52 or INP53 | -
r_3146: PI 4-P phosphatase (1-18:0, 2-16:1), cell envelope | 1-phosphatidyl-1D-myo-inositol 4-phosphate (1-18:0, 2-16:1) + H2O => 1-phosphatidyl-1D-myo-inositol (1-18:0, 2-16:1) + phosphate | cell envelope | 3.1.3.-, 3.1.3.36 | INP52 or INP53 | -
r_3179: PI 3,5-P2 phosphatase (1-18:1, 2-16:1), cell envelope | H2O + 1-phosphatidyl-1D-myo-inositol 3,5-bisphosphate (1-18:1, 2-16:1) => phosphate + 1-phosphatidyl-1D-myo-inositol 3-phosphate (1-18:1, 2-16:1) | cell envelope | 3.1.3.-, 3.1.3.36 | INP52 or INP53 | -
r_3115: PI 3-P phosphatase (1-18:1, 2-16:1), cell envelope | H2O + 1-phosphatidyl-1D-myo-inositol 3-phosphate (1-18:1, 2-16:1) => 1-phosphatidyl-1D-myo-inositol (1-18:1, 2-16:1) + phosphate | cell envelope | 3.1.3.-, 3.1.3.36 | INP52 or INP53 | -
r_2823: phosphatidylinositol 4-kinase (1-18:1, 2-16:1), cell envelope | ATP + 1-phosphatidyl-1D-myo-inositol (1-18:1, 2-16:1) => H+ + ADP + 1-phosphatidyl-1D-myo-inositol 4-phosphate (1-18:1, 2-16:1) | cell envelope | 2.7.1.67 | LSB6 or STT4 | -
r_2871: PI 4-P 5-kinase (1-18:1, 2-16:1), cell envelope | ATP + 1-phosphatidyl-1D-myo-inositol 4-phosphate (1-18:1, 2-16:1) => H+ + ADP + 1-phosphatidyl-1D-myo-inositol 4,5-bisphosphate (1-18:1, 2-16:1) | cell envelope | 2.7.1.68 | MSS4 | -
r_3195: PI 4,5-P2 phosphatase (1-18:1, 2-16:1), cell envelope | 1-phosphatidyl-1D-myo-inositol 4,5-bisphosphate (1-18:1, 2-16:1) + H2O => 1-phosphatidyl-1D-myo-inositol 4-phosphate (1-18:1, 2-16:1) + phosphate | cell envelope | 3.1.3.-, 3.1.3.36 | INP51 or INP52 or INP53 | -
r_3147: PI 4-P phosphatase (1-18:1, 2-16:1), cell envelope | 1-phosphatidyl-1D-myo-inositol 4-phosphate (1-18:1, 2-16:1) + H2O => 1-phosphatidyl-1D-myo-inositol (1-18:1, 2-16:1) + phosphate | cell envelope | 3.1.3.-, 3.1.3.36 | INP52 or INP53 | -
r_3180: PI 3,5-P2 phosphatase (1-16:0, 2-18:1), cell envelope | H2O + 1-phosphatidyl-1D-myo-inositol 3,5-bisphosphate (1-16:0, 2-18:1) => phosphate + 1-phosphatidyl-1D-myo-inositol 3-phosphate (1-16:0, 2-18:1) | cell envelope | 3.1.3.-, 3.1.3.36 | INP52 or INP53 | -
r_3116: PI 3-P phosphatase (1-16:0, 2-18:1), cell envelope | H2O + 1-phosphatidyl-1D-myo-inositol 3-phosphate (1-16:0, 2-18:1) => 1-phosphatidyl-1D-myo-inositol (1-16:0, 2-18:1) + phosphate | cell envelope | 3.1.3.-, 3.1.3.36 | INP52 or INP53 | -
r_2824: phosphatidylinositol 4-kinase (1-16:0, 2-18:1), cell envelope | ATP + 1-phosphatidyl-1D-myo-inositol (1-16:0, 2-18:1) => H+ + ADP + 1-phosphatidyl-1D-myo-inositol 4-phosphate (1-16:0, 2-18:1) | cell envelope | 2.7.1.67 | LSB6 or STT4 | -
r_2872: PI 4-P 5-kinase (1-16:0, 2-18:1), cell envelope | ATP + 1-phosphatidyl-1D-myo-inositol 4-phosphate (1-16:0, 2-18:1) => H+ + ADP + 1-phosphatidyl-1D-myo-inositol 4,5-bisphosphate (1-16:0, 2-18:1) | cell envelope | 2.7.1.68 | MSS4 | -
r_3196: PI 4,5-P2 phosphatase (1-16:0, 2-18:1), cell envelope | 1-phosphatidyl-1D-myo-inositol 4,5-bisphosphate (1-16:0, 2-18:1) + H2O => 1-phosphatidyl-1D-myo-inositol 4-phosphate (1-16:0, 2-18:1) + phosphate | cell envelope | 3.1.3.-, 3.1.3.36 | INP51 or INP52 or INP53 | -
r_3148: PI 4-P phosphatase (1-16:0, 2-18:1), cell envelope | 1-phosphatidyl-1D-myo-inositol 4-phosphate (1-16:0, 2-18:1) + H2O => 1-phosphatidyl-1D-myo-inositol (1-16:0, 2-18:1) + phosphate | cell envelope | 3.1.3.-, 3.1.3.36 | INP52 or INP53 | -
r_3181: PI 3,5-P2 phosphatase (1-16:1, 2-18:1), cell envelope | H2O + 1-phosphatidyl-1D-myo-inositol 3,5-bisphosphate (1-16:1, 2-18:1) => phosphate + 1-phosphatidyl-1D-myo-inositol 3-phosphate (1-16:1, 2-18:1) | cell envelope | 3.1.3.-, 3.1.3.36 | INP52 or INP53 | -
r_3117: PI 3-P phosphatase (1-16:1, 2-18:1), cell envelope | H2O + 1-phosphatidyl-1D-myo-inositol 3-phosphate (1-16:1, 2-18:1) => 1-phosphatidyl-1D-myo-inositol (1-16:1, 2-18:1) + phosphate | cell envelope | 3.1.3.-, 3.1.3.36 | INP52 or INP53 | -
r_2825: phosphatidylinositol 4-kinase (1-16:1, 2-18:1), cell envelope | ATP + 1-phosphatidyl-1D-myo-inositol (1-16:1, 2-18:1) => H+ + ADP + 1-phosphatidyl-1D-myo-inositol 4-phosphate (1-16:1, 2-18:1) | cell envelope | 2.7.1.67 | LSB6 or STT4 | -
r_2873: PI 4-P 5-kinase (1-16:1, 2-18:1), cell envelope | ATP + 1-phosphatidyl-1D-myo-inositol 4-phosphate (1-16:1, 2-18:1) => H+ + ADP + 1-phosphatidyl-1D-myo-inositol 4,5-bisphosphate (1-16:1, 2-18:1) | cell envelope | 2.7.1.68 | MSS4 | -
r_3197: PI 4,5-P2 phosphatase (1-16:1, 2-18:1), cell envelope | 1-phosphatidyl-1D-myo-inositol 4,5-bisphosphate (1-16:1, 2-18:1) + H2O => 1-phosphatidyl-1D-myo-inositol 4-phosphate (1-16:1, 2-18:1) + phosphate | cell envelope | 3.1.3.-, 3.1.3.36 | INP51 or INP52 or INP53 | -
r_3149: PI 4-P phosphatase (1-16:1, 2-18:1), cell envelope | 1-phosphatidyl-1D-myo-inositol 4-phosphate (1-16:1, 2-18:1) + H2O => 1-phosphatidyl-1D-myo-inositol (1-16:1, 2-18:1) + phosphate | cell envelope | 3.1.3.-, 3.1.3.36 | INP52 or INP53 | -
r_3182: PI 3,5-P2 phosphatase (1-18:0, 2-18:1), cell envelope | H2O + 1-phosphatidyl-1D-myo-inositol 3,5-bisphosphate (1-18:0, 2-18:1) => phosphate + 1-phosphatidyl-1D-myo-inositol 3-phosphate (1-18:0, 2-18:1) | cell envelope | 3.1.3.-, 3.1.3.36 | INP52 or INP53 | -
r_3118: PI 3-P phosphatase (1-18:0, 2-18:1), cell envelope | H2O + 1-phosphatidyl-1D-myo-inositol 3-phosphate (1-18:0, 2-18:1) => 1-phosphatidyl-1D-myo-inositol (1-18:0, 2-18:1) + phosphate | cell envelope | 3.1.3.-, 3.1.3.36 | INP52 or INP53 | -
r_2826: phosphatidylinositol 4-kinase (1-18:0, 2-18:1), cell envelope | ATP + 1-phosphatidyl-1D-myo-inositol (1-18:0, 2-18:1) => H+ + ADP + 1-phosphatidyl-1D-myo-inositol 4-phosphate (1-18:0, 2-18:1) | cell envelope | 2.7.1.67 | LSB6 or STT4 | -
r_2874: PI 4-P 5-kinase (1-18:0, 2-18:1), cell envelope | ATP + 1-phosphatidyl-1D-myo-inositol 4-phosphate (1-18:0, 2-18:1) => H+ + ADP + 1-phosphatidyl-1D-myo-inositol 4,5-bisphosphate (1-18:0, 2-18:1) | cell envelope | 2.7.1.68 | MSS4 | -
r_3198: PI 4,5-P2 phosphatase (1-18:0, 2-18:1), cell envelope | 1-phosphatidyl-1D-myo-inositol 4,5-bisphosphate (1-18:0, 2-18:1) + H2O => 1-phosphatidyl-1D-myo-inositol 4-phosphate (1-18:0, 2-18:1) + phosphate | cell envelope | 3.1.3.-, 3.1.3.36 | INP51 or INP52 or INP53 | -
r_3150: PI 4-P phosphatase (1-18:0, 2-18:1), cell envelope | 1-phosphatidyl-1D-myo-inositol 4-phosphate (1-18:0, 2-18:1) + H2O => 1-phosphatidyl-1D-myo-inositol (1-18:0, 2-18:1) + phosphate | cell envelope | 3.1.3.-, 3.1.3.36 | INP52 or INP53 | -
r_3183: PI 3,5-P2 phosphatase (1-18:1, 2-18:1), cell envelope | H2O + 1-phosphatidyl-1D-myo-inositol 3,5-bisphosphate (1-18:1, 2-18:1) => phosphate + 1-phosphatidyl-1D-myo-inositol 3-phosphate (1-18:1, 2-18:1) | cell envelope | 3.1.3.-, 3.1.3.36 | INP52 or INP53 | -
r_3119: PI 3-P phosphatase (1-18:1, 2-18:1), cell envelope | H2O + 1-phosphatidyl-1D-myo-inositol 3-phosphate (1-18:1, 2-18:1) => 1-phosphatidyl-1D-myo-inositol (1-18:1, 2-18:1) + phosphate | cell envelope | 3.1.3.-, 3.1.3.36 | INP52 or INP53 | -
r_2827: phosphatidylinositol 4-kinase (1-18:1, 2-18:1), cell envelope | ATP + 1-phosphatidyl-1D-myo-inositol (1-18:1, 2-18:1) => H+ + ADP + 1-phosphatidyl-1D-myo-inositol 4-phosphate (1-18:1, 2-18:1) | cell envelope | 2.7.1.67 | LSB6 or STT4 | -
r_2875: PI 4-P 5-kinase (1-18:1, 2-18:1), cell envelope | ATP + 1-phosphatidyl-1D-myo-inositol 4-phosphate (1-18:1, 2-18:1) => H+ + ADP + 1-phosphatidyl-1D-myo-inositol 4,5-bisphosphate (1-18:1, 2-18:1) | cell envelope | 2.7.1.68 | MSS4 | -
r_3199: PI 4,5-P2 phosphatase (1-18:1, 2-18:1), cell envelope | 1-phosphatidyl-1D-myo-inositol 4,5-bisphosphate (1-18:1, 2-18:1) + H2O => 1-phosphatidyl-1D-myo-inositol 4-phosphate (1-18:1, 2-18:1) + phosphate | cell envelope | 3.1.3.-, 3.1.3.36 | INP51 or INP52 or INP53 | -
r_3151: PI 4-P phosphatase (1-18:1, 2-18:1), cell envelope | 1-phosphatidyl-1D-myo-inositol 4-phosphate (1-18:1, 2-18:1) + H2O => 1-phosphatidyl-1D-myo-inositol (1-18:1, 2-18:1) + phosphate | cell envelope | 3.1.3.-, 3.1.3.36 | INP52 or INP53 | -
r_3184: PI 3,5-P2 phosphatase (1-16:0, 2-16:1), cytoplasm | H2O + 1-phosphatidyl-1D-myo-inositol 3,5-bisphosphate (1-16:0, 2-16:1) => phosphate + 1-phosphatidyl-1D-myo-inositol 3-phosphate (1-16:0, 2-16:1) | cytoplasm | 3.1.3.-, 3.1.3.36 | INP52 or INP53 | -
r_3120: PI 3-P phosphatase (1-16:0, 2-16:1), cytoplasm | H2O + 1-phosphatidyl-1D-myo-inositol 3-phosphate (1-16:0, 2-16:1) => phosphate + 1-phosphatidyl-1D-myo-inositol (1-16:0, 2-16:1) | cytoplasm | 3.1.3.-, 3.1.3.36, 3.1.3.64 | YMR1 or INP52 or INP53 | -
r_3185: PI 3,5-P2 phosphatase (1-16:1, 2-16:1), cytoplasm | H2O + 1-phosphatidyl-1D-myo-inositol 3,5-bisphosphate (1-16:1, 2-16:1) => phosphate + 1-phosphatidyl-1D-myo-inositol 3-phosphate (1-16:1, 2-16:1) | cytoplasm | 3.1.3.-, 3.1.3.36 | INP52 or INP53 | -
r_3121: PI 3-P phosphatase (1-16:1, 2-16:1), cytoplasm | H2O + 1-phosphatidyl-1D-myo-inositol 3-phosphate (1-16:1, 2-16:1) => phosphate + 1-phosphatidyl-1D-myo-inositol (1-16:1, 2-16:1) | cytoplasm | 3.1.3.-, 3.1.3.36, 3.1.3.64 | YMR1 or INP52 or INP53 | -
r_3186: PI 3,5-P2 phosphatase (1-18:0, 2-16:1), cytoplasm | H2O + 1-phosphatidyl-1D-myo-inositol 3,5-bisphosphate (1-18:0, 2-16:1) => phosphate + 1-phosphatidyl-1D-myo-inositol 3-phosphate (1-18:0, 2-16:1) | cytoplasm | 3.1.3.-, 3.1.3.36 | INP52 or INP53 | -
r_3122: PI 3-P phosphatase (1-18:0, 2-16:1), cytoplasm | H2O + 1-phosphatidyl-1D-myo-inositol 3-phosphate (1-18:0, 2-16:1) => phosphate + 1-phosphatidyl-1D-myo-inositol (1-18:0, 2-16:1) | cytoplasm | 3.1.3.-, 3.1.3.36, 3.1.3.64 | YMR1 or INP52 or INP53 | -
r_3187: PI 3,5-P2 phosphatase (1-18:1, 2-16:1), cytoplasm | H2O + 1-phosphatidyl-1D-myo-inositol 3,5-bisphosphate (1-18:1, 2-16:1) => phosphate + 1-phosphatidyl-1D-myo-inositol 3-phosphate (1-18:1, 2-16:1) | cytoplasm | 3.1.3.-, 3.1.3.36 | INP52 or INP53 | -
r_3123: PI 3-P phosphatase (1-18:1, 2-16:1), cytoplasm | H2O + 1-phosphatidyl-1D-myo-inositol 3-phosphate (1-18:1, 2-16:1) => phosphate + 1-phosphatidyl-1D-myo-inositol (1-18:1, 2-16:1) | cytoplasm | 3.1.3.-, 3.1.3.36, 3.1.3.64 | YMR1 or INP52 or INP53 | -
r_3188: PI 3,5-P2 phosphatase (1-16:0, 2-18:1), cytoplasm | H2O + 1-phosphatidyl-1D-myo-inositol 3,5-bisphosphate (1-16:0, 2-18:1) => phosphate + 1-phosphatidyl-1D-myo-inositol 3-phosphate (1-16:0, 2-18:1) | cytoplasm | 3.1.3.-, 3.1.3.36 | INP52 or INP53 | -
r_3124: PI 3-P phosphatase (1-16:0, 2-18:1), cytoplasm | H2O + 1-phosphatidyl-1D-myo-inositol 3-phosphate (1-16:0, 2-18:1) => phosphate + 1-phosphatidyl-1D-myo-inositol (1-16:0, 2-18:1) | cytoplasm | 3.1.3.-, 3.1.3.36, 3.1.3.64 | YMR1 or INP52 or INP53 | -
r_3189: PI 3,5-P2 phosphatase (1-16:1, 2-18:1), cytoplasm | H2O + 1-phosphatidyl-1D-myo-inositol 3,5-bisphosphate (1-16:1, 2-18:1) => phosphate + 1-phosphatidyl-1D-myo-inositol 3-phosphate (1-16:1, 2-18:1) | cytoplasm | 3.1.3.-, 3.1.3.36 | INP52 or INP53 | -
r_3125: PI 3-P phosphatase (1-16:1, 2-18:1), cytoplasm | H2O + 1-phosphatidyl-1D-myo-inositol 3-phosphate (1-16:1, 2-18:1) => phosphate + 1-phosphatidyl-1D-myo-inositol (1-16:1, 2-18:1) | cytoplasm | 3.1.3.-, 3.1.3.36, 3.1.3.64 | YMR1 or INP52 or INP53 | -
r_3190: PI 3,5-P2 phosphatase (1-18:0, 2-18:1), cytoplasm | H2O + 1-phosphatidyl-1D-myo-inositol 3,5-bisphosphate (1-18:0, 2-18:1) => phosphate + 1-phosphatidyl-1D-myo-inositol 3-phosphate (1-18:0, 2-18:1) | cytoplasm | 3.1.3.-, 3.1.3.36 | INP52 or INP53 | -
r_3126: PI 3-P phosphatase (1-18:0, 2-18:1), cytoplasm | H2O + 1-phosphatidyl-1D-myo-inositol 3-phosphate (1-18:0, 2-18:1) => phosphate + 1-phosphatidyl-1D-myo-inositol (1-18:0, 2-18:1) | cytoplasm | 3.1.3.-, 3.1.3.36, 3.1.3.64 | YMR1 or INP52 or INP53 | -
r_3191: PI 3,5-P2 phosphatase (1-18:1, 2-18:1), cytoplasm | H2O + 1-phosphatidyl-1D-myo-inositol 3,5-bisphosphate (1-18:1, 2-18:1) => phosphate + 1-phosphatidyl-1D-myo-inositol 3-phosphate (1-18:1, 2-18:1) | cytoplasm | 3.1.3.-, 3.1.3.36 | INP52 or INP53 | -
r_3127: PI 3-P phosphatase (1-18:1, 2-18:1), cytoplasm | H2O + 1-phosphatidyl-1D-myo-inositol 3-phosphate (1-18:1, 2-18:1) => phosphate + 1-phosphatidyl-1D-myo-inositol (1-18:1, 2-18:1) | cytoplasm | 3.1.3.-, 3.1.3.36, 3.1.3.64 | YMR1 or INP52 or INP53 | -
r_3200: PI 4,5-P2 phosphatase (1-16:0, 2-16:1), cytoplasm | H2O + 1-phosphatidyl-1D-myo-inositol 4,5-bisphosphate (1-16:0, 2-16:1) => phosphate + 1-phosphatidyl-1D-myo-inositol 4-phosphate (1-16:0, 2-16:1) | cytoplasm | 3.1.3.-, 3.1.3.36 | INP51 or INP52 or INP53 | -
r_3152: PI 4-P phosphatase (1-16:0, 2-16:1), cytoplasm | H2O + 1-phosphatidyl-1D-myo-inositol 4-phosphate (1-16:0, 2-16:1) => phosphate + 1-phosphatidyl-1D-myo-inositol (1-16:0, 2-16:1) | cytoplasm | 3.1.3.-, 3.1.3.36 | INP52 or INP53 | -
r_3201: PI 4,5-P2 phosphatase (1-16:1, 2-16:1), cytoplasm | H2O + 1-phosphatidyl-1D-myo-inositol 4,5-bisphosphate (1-16:1, 2-16:1) => phosphate + 1-phosphatidyl-1D-myo-inositol 4-phosphate (1-16:1, 2-16:1) | cytoplasm | 3.1.3.-, 3.1.3.36 | INP51 or INP52 or INP53 | -
r_3153: PI 4-P phosphatase (1-16:1, 2-16:1), cytoplasm | H2O + 1-phosphatidyl-1D-myo-inositol 4-phosphate (1-16:1, 2-16:1) => phosphate + 1-phosphatidyl-1D-myo-inositol (1-16:1, 2-16:1) | cytoplasm | 3.1.3.-, 3.1.3.36 | INP52 or INP53 | -
r_3202: PI 4,5-P2 phosphatase (1-18:0, 2-16:1), cytoplasm | H2O + 1-phosphatidyl-1D-myo-inositol 4,5-bisphosphate (1-18:0, 2-16:1) => phosphate + 1-phosphatidyl-1D-myo-inositol 4-phosphate (1-18:0, 2-16:1) | cytoplasm | 3.1.3.-, 3.1.3.36 | INP51 or INP52 or INP53 | -
r_3154: PI 4-P phosphatase (1-18:0, 2-16:1), cytoplasm | H2O + 1-phosphatidyl-1D-myo-inositol 4-phosphate (1-18:0, 2-16:1) => phosphate + 1-phosphatidyl-1D-myo-inositol (1-18:0, 2-16:1) | cytoplasm | 3.1.3.-, 3.1.3.36 | INP52 or INP53 | -
r_3203: PI 4,5-P2 phosphatase (1-18:1, 2-16:1), cytoplasm | H2O + 1-phosphatidyl-1D-myo-inositol 4,5-bisphosphate (1-18:1, 2-16:1) => phosphate + 1-phosphatidyl-1D-myo-inositol 4-phosphate (1-18:1, 2-16:1) | cytoplasm | 3.1.3.-, 3.1.3.36 | INP51 or INP52 or INP53 | -
r_3155: PI 4-P phosphatase (1-18:1, 2-16:1), cytoplasm | H2O + 1-phosphatidyl-1D-myo-inositol 4-phosphate (1-18:1, 2-16:1) => phosphate + 1-phosphatidyl-1D-myo-inositol (1-18:1, 2-16:1) | cytoplasm | 3.1.3.-, 3.1.3.36 | INP52 or INP53 | -
r_3204: PI 4,5-P2 phosphatase (1-16:0, 2-18:1), cytoplasm | H2O + 1-phosphatidyl-1D-myo-inositol 4,5-bisphosphate (1-16:0, 2-18:1) => phosphate + 1-phosphatidyl-1D-myo-inositol 4-phosphate (1-16:0, 2-18:1) | cytoplasm | 3.1.3.-, 3.1.3.36 | INP51 or INP52 or INP53 | -
r_3156: PI 4-P phosphatase (1-16:0, 2-18:1), cytoplasm | H2O + 1-phosphatidyl-1D-myo-inositol 4-phosphate (1-16:0, 2-18:1) => phosphate + 1-phosphatidyl-1D-myo-inositol (1-16:0, 2-18:1) | cytoplasm | 3.1.3.-, 3.1.3.36 | INP52 or INP53 | -
r_3205: PI 4,5-P2 phosphatase (1-16:1, 2-18:1), cytoplasm | H2O + 1-phosphatidyl-1D-myo-inositol 4,5-bisphosphate (1-16:1, 2-18:1) => phosphate + 1-phosphatidyl-1D-myo-inositol 4-phosphate (1-16:1, 2-18:1) | cytoplasm | 3.1.3.-, 3.1.3.36 | INP51 or INP52 or INP53 | -
r_3157: PI 4-P phosphatase (1-16:1, 2-18:1), cytoplasm | H2O + 1-phosphatidyl-1D-myo-inositol 4-phosphate (1-16:1, 2-18:1) => phosphate + 1-phosphatidyl-1D-myo-inositol (1-16:1, 2-18:1) | cytoplasm | 3.1.3.-, 3.1.3.36 | INP52 or INP53 | -
r_3206: PI 4,5-P2 phosphatase (1-18:0, 2-18:1), cytoplasm | H2O + 1-phosphatidyl-1D-myo-inositol 4,5-bisphosphate (1-18:0, 2-18:1) => phosphate + 1-phosphatidyl-1D-myo-inositol 4-phosphate (1-18:0, 2-18:1) | cytoplasm | 3.1.3.-, 3.1.3.36 | INP51 or INP52 or INP53 | -
r_3158: PI 4-P phosphatase (1-18:0, 2-18:1), cytoplasm | H2O + 1-phosphatidyl-1D-myo-inositol 4-phosphate (1-18:0, 2-18:1) => phosphate + 1-phosphatidyl-1D-myo-inositol (1-18:0, 2-18:1) | cytoplasm | 3.1.3.-, 3.1.3.36 | INP52 or INP53 | -
r_3207: PI 4,5-P2 phosphatase (1-18:1, 2-18:1), cytoplasm | H2O + 1-phosphatidyl-1D-myo-inositol 4,5-bisphosphate (1-18:1, 2-18:1) => phosphate + 1-phosphatidyl-1D-myo-inositol 4-phosphate (1-18:1, 2-18:1) | cytoplasm | 3.1.3.-, 3.1.3.36 | INP51 or INP52 or INP53 | -
r_3159: PI 4-P phosphatase (1-18:1, 2-18:1), cytoplasm | H2O + 1-phosphatidyl-1D-myo-inositol 4-phosphate (1-18:1, 2-18:1) => phosphate + 1-phosphatidyl-1D-myo-inositol (1-18:1, 2-18:1) | cytoplasm | 3.1.3.-, 3.1.3.36 | INP52 or INP53 | -